Organism: Cenchrus purpureus
Source: MapMan bin assignment (PLAZA 5.0)

Genes assigned to this bin (2):
- GWHGAORA055431
- GWHGAORA021135

MapMan bin: External stimuli response > damage > elicitor peptide precursor (proPEP)
Identifier: 26.8.1
Parent bin: External stimuli response > damage
